Type IV secretion system in Maritalea myrionectae HL2708#5

Genome GCF_003433515.1 (Alphaproteobacteria); 3 of 18 orthologous groups present.

- VirB4, Type IV secretion system ATPase VirB4 (COG3451): MXMO3_RS17375 (WP_162889354.1, 827 aa)
- VirD4, Type IV secretion/DNA transfer system ATPase VirD4/TraG/TraD (COG3505): MXMO3_RS17085 (WP_117396906.1, 745 aa)
- TraF, Type IV secretion/DNA transfer system protease TraF (COG4959): MXMO3_RS17385 (WP_162889355.1, 169 aa)
Not found in this genome: VirB1 (COG6031), VirB2 (COG3838), VirB3 (COG3702), VirB5 (COG6032), VirB6 (COG3704), VirB7 (COG6033), VirB8 (COG3736), VirB9 (COG3504), VirB10 (COG2948), VirB11 (COG0630), VirD2 (COG3843), VirJ (COG3946), TrbD (COG5268), TrbF (COG3701), TrbL (COG3846)
